Molybdopterin biosynthesis in Methanomethylovorans hollandica DSM 15978

Class: Cofactor biosynthesis. Proteins placed by automatic annotation (unreviewed entries).

Member: GTP 3',8-cyclase (EC 4.1.99.22). Genes: moaA (Metho_0465, L0KTG8)
  GTP + AH2 + S-adenosyl-L-methionine = (8S)-3',8-cyclo-7,8-dihydroguanosine 5'-triphosphate + 5'-deoxyadenosine + L-methionine + A + H(+) [RHEA:49576]
Member: cyclic pyranopterin monophosphate synthase (EC 4.6.1.17). Genes: moaC (Metho_0189, L0KTM5)
  (8S)-3',8-cyclo-7,8-dihydroguanosine 5'-triphosphate = cyclic pyranopterin phosphate + diphosphate [RHEA:49580]
Other members. Genes: Metho_2298 (L0KZC1), Metho_2225 (L0L1W1)
